Hydrolases: glycosylases (EC 3.2) in the metabolic network seed_Seed169963_1 of Listeria monocytogenes serovar 1/2a (strain ATCC BAA-679 / EGD-e)

- Arbutin 6-phosphate glucohydrolase (rxn03481): beta-D-glucose 6-phosphate + hydroquinone <=> arbutin 6-phosphate + H2O [cytoplasm]. Genes: peg.269 or peg.259 or peg.910 or peg.316 or peg.18 or peg.2750 or peg.2760 or peg.516 or peg.733. EC 3.2.1.86
- Salicin 6-phosphate glucohydrolase (rxn03482): beta-D-glucose 6-phosphate + salicyl alcohol <=> salicin-6-phosphate + H2O [cytoplasm]. Genes: peg.269 or peg.259 or peg.910 or peg.316 or peg.18 or peg.2750 or peg.2760 or peg.516 or peg.733. EC 3.2.1.86
- Isomaltose 6-alpha-D-glucanohydrolase (rxn01259): 2 D-glucose <=> isomaltose + H2O [cytoplasm]. Genes: peg.182. EC 3.2.1.10
- sucrose glucohydrolase (rxn00575): D-glucose + D-fructose <=> sucrose + H2O [cytoplasm]. Genes: peg.182. EC 3.2.1.10, 3.2.1.20, 3.2.1.26, 3.2.1.48
- cellobiose glucohydrolase (rxn00222): 2 D-glucose <=> D-cellobiose + H2O [cytoplasm]. Genes: peg.269 or peg.259 or peg.569 or peg.1721 or peg.18 or peg.2750 or peg.2770 or peg.298 or peg.369. EC 3.2.1.21
- beta-glucosidase (methyl-alpha-D-glucoside) (rxn09978): D-glucose + methanol <=> methyl alpha-D-glucopyranoside + H2O [cytoplasm]. Genes: peg.269 or peg.259 or peg.569 or peg.1721 or peg.18 or peg.2750 or peg.2770 or peg.298 or peg.369. EC 3.2.1.21
- S-Adenosyl-L-homocysteine homocysteinylribohydrolase (rxn00143): S-adenosyl-L-homocysteine + H2O <=> S-(5-deoxy-D-ribos-5-yl)-L-homocysteine + adenine [cytoplasm]. Genes: peg.1486. EC 3.2.2.9
- 6-phospho-beta-glucosidase (rxn09992): D-glucose 6-phosphate + salicyl alcohol <=> salicin-6-phosphate + H2O [cytoplasm]. Genes: peg.269 or peg.259 or peg.910 or peg.316 or peg.18 or peg.2750 or peg.2760 or peg.516 or peg.733. EC 3.2.1.86
- Arbutin 6-phosphate glucohydrolase (rxn08025): D-glucose 6-phosphate + hydroquinone <=> arbutin 6-phosphate + H2O [cytoplasm]. Genes: peg.269 or peg.259 or peg.910 or peg.316 or peg.18 or peg.2750 or peg.2760 or peg.516 or peg.733. EC 3.2.1.86
- Methylthioadenosine methylthioribohydrolase (rxn01021): S-methyl-5'-thioadenosine + H2O <=> adenine + 5-(methylsulfanyl)-D-ribose [cytoplasm]. Genes: peg.1486. EC 3.2.2.9
- 6-phospho-beta-D-glucosyl-(1->4)-D-glucose 6-phosphoglucohydrolase (rxn00608): D-glucose 6-phosphate + D-glucose + 2 H(+) <=> 6-phospho-beta-D-glucosyl-(1->4)-beta-D-glucose + H2O [cytoplasm]. Genes: peg.269 or peg.259 or peg.910 or peg.316 or peg.18 or peg.2750 or peg.2760 or peg.516 or peg.733. EC 3.2.1.86
- Maltodextrin glucosidase (maltoheptaose) (rxn08936): alpha-maltoheptaose + H2O <=> alpha-maltohexaose + D-glucose [cytoplasm]. Genes: peg.182. EC 3.2.1.20
- cellobiose glucohydrolase (rxn00020): 2 beta-D-glucose <=> D-cellobiose + H2O [cytoplasm]. Genes: peg.269 or peg.259 or peg.569 or peg.1721 or peg.18 or peg.2750 or peg.2770 or peg.298 or peg.369. EC 3.2.1.21
- maltose glucohydrolase (rxn00022): 2 D-glucose <=> D-maltose + H2O [cytoplasm]. Genes: peg.181 and peg.182. EC 3.2.1.20
- Maltodextrin glucosidase (maltotriose) (rxn05746): D-glucose + D-maltose <=> alpha-maltotriose + H2O [cytoplasm]. Genes: peg.182. EC 3.2.1.20
- Maltodextrin glucosidase (maltopentaose) (rxn08934): alpha-maltopentaose + H2O <=> D-glucose + alpha-maltotetraose [cytoplasm]. Genes: peg.182. EC 3.2.1.20
- Maltodextrin glucosidase (maltohexaose) (rxn08935): alpha-maltopentaose + D-glucose <=> alpha-maltohexaose + H2O [cytoplasm]. Genes: peg.182. EC 3.2.1.20
- alpha,alpha-Trehalose-6-phosphate phosphoglucohydrolase (rxn00606): D-glucose 6-phosphate + D-glucose <=> alpha,alpha-trehalose 6-phosphate + H2O [cytoplasm]. Genes: peg.1246 or peg.855. EC 3.2.1.93
- beta-glucosidase (rxn09979): Beta Methylglucoside + H2O <=> D-glucose + methanol [cytoplasm]. Genes: peg.269 or peg.259 or peg.569 or peg.1721 or peg.18 or peg.2750 or peg.2770 or peg.298 or peg.369. EC 3.2.1.21
